myo-inositol biosynthesis

Organism: Linum usitatissimum
Source: FlaxCyc enzyme list, placed on PMN pathways by enzyme name (computationally predicted pathway/genome database)

Identifier: PWY-2301
Pathway class: Cyclitol Biosynthesis
Evidence in the reference record: computational

Summary (from the reference record of this pathway):
Inositol is the generic name for 1,2,3,4,5,6-cyclohexanehexol. Epimerization of the six hydroxyl groups results in nine stereoisomers. myo-Inositol is the physiologically most common tereoisomer and is abundantly (but not universally) distributed throughout much of the biological system. myo-Inositol is an essential polyol in eukaryotes, where its phospholipid derivative phosphatidylinositol (PI) is an important constituent of phospholipid membranes. PI is also cleaved by phospholipase C to generate inositol phosphate (IP) and diacyglycerol, both of which are central cell signalling molecules. In prokaryotes inositol is not as widely spread as in eukaryotes. While it is commonly found in archaebacteria, where its derivatives serve an important role in osmotic protection at high temperatures [PMID 12220406], it is absent (or present in very low amounts) from most eubacteria, with the exception of the Actinomycetales group, which includes the streptomycetes, corynebacteria and mycobacteria. In these organisms a phosphorylated inositol is an intermediate in the synthesis of a major thiol called mycothiol [PMID 11544359]. Mycothiol is important in maintaining the redox balance in the cell, in protection from oxidative stress, and in cysteine storage. In addition, the corynebacteria and mycobacteria produce several cell wall lipoglycans from PI. In these compounds the lipid moieties which are attached to the PI act as anchors in the cell envelope. PI-containing molecules have been shown to be essential for growth of the fast-growing species Mycobacterium smegmatis, as mutants lacking PI synthase are not viable [PMID 10889206]. In most other eubacteria inositol compounds (small soluble molecules or lipids) are undetected or represent very minor components. Earlier work found that various strains of Escherichia coli, Salmonella enterica enterica serovar Typhimurium and Pseudomonas sp. did not contain any PI [PMID 4552305, 844323]. Later work discovered readily measurable amounts of PI and PI synthase in Pseudomonas syringae, Pantoea agglomerans, and Ice+ strains of Escherichia coli (these are strains that promote ice-nucleation) [PMID 1848220]. However, phosphatidylinositol in these Escherichia coli strains represents less than 0.01% of total phospholipid in the cells [PMID 1848220]. In all myo-inositol-producing organisms studied to date myo-inositol is produced via dephosphorylation of L-myo-inositol 1-phosphate, which is generated from glucose 6-phosphate in a rate-limiting step by L-myo-inositol 1-phosphate synthase (MIPS).

Reaction steps:
1. D-glucopyranose 6-phosphate => 1D-myo-inositol 3-monophosphate (EC 5.5.1.4; MYO-INOSITOL-1-PHOSPHATE-SYNTHASE-RXN)
   enzyme: inositol-3-phosphate synthase, encoded by LUS10019671.G, LUS10000692.G
2. 1D-myo-inositol 3-monophosphate + H2O => myo-inositol + phosphate (EC 3.1.3.25; MYO-INOSITOL-1OR-4-MONOPHOSPHATASE-RXN)
   no enzyme is linked to this step in the database

Genes (2): LUS10019671.G, LUS10000692.G
